Peptidyl-diphthamide biosynthesis in Natronorubrum sediminis

Class: Protein modification. Proteins placed by automatic annotation (unreviewed entries).

Member: diphthine synthase (EC 2.1.1.98). Genes: dphB (SAMN04487967_2390, A0A1H6FZ04)
  2-[(3S)-amino-3-carboxypropyl]-L-histidyl-[translation elongation factor 2] + 3 S-adenosyl-L-methionine = diphthine-[translation elongation factor 2] + 3 S-adenosyl-L-homocysteine + 3 H(+) [RHEA:36415]
Member: 2-(3-amino-3-carboxypropyl)histidine synthase (EC 2.5.1.108). Genes: SAMN04487967_0063 (A0A1H6FIY2)
  L-histidyl-[translation elongation factor 2] + S-adenosyl-L-methionine = 2-[(3S)-amino-3-carboxypropyl]-L-histidyl-[translation elongation factor 2] + S-methyl-5'-thioadenosine + H(+) [RHEA:36783]
